Bacterial chemotaxis - Nostoc punctiforme
KEGG pathway npu02030
Organism: Nostoc punctiforme (Prokaryotes > Bacteria > Cyanobacteriota > Nostoc)
Derived from the reference map by orthology, which does not show that the pathway is active here.
Class: Cellular Processes > Cell motility

Chemotaxis is the process by which cells sense chemical gradients in their environment and then move towards more favorable conditions. In chemotaxis, events at the receptors control autophosphorylation of the CheA histidine kinase, and the phosphohistidine is the substrate for the response regulator CheY, which catalyzes the transfer of the phosphoryl group to a conserved aspartate. The resulting CheY-P can interact with the switch mechanism in the motor. This interaction causes a change in behavior, such as in direction or speed of rotation of flagella.

## Interactions and regulation (reference wiring, genes placed by orthology)
* Key: -> activation, -| inhibition, => induced expression, =| repressed expression, --- binding, -+- dissociation, ..> indirect effect, -/- lost interaction, ... state change.
* D-Ribose -> Npun_R5326 [rbsB]/Npun_R5327 [rbsB]

## Genes
* Npun_R5326: periplasmic binding protein/LacI transcriptional regulator [K10439]
* Npun_R5327: periplasmic binding protein/LacI transcriptional regulator [K10439]
* Npun_F5962: putative CheW protein [K03408]
* Npun_F3540: CheB methylesterase [K03412; EC 3.1.1.61, 3.5.1.44]
* Npun_F0262: CheB methylesterase [K03412; EC 3.1.1.61, 3.5.1.44]
* Npun_BF231: CheB methylesterase [K03412; EC 3.1.1.61, 3.5.1.44]
* Npun_F0263: MCP methyltransferase, CheR-type with PAS/PAC sensor [K13924; EC 2.1.1.80, 3.1.1.61]
* Npun_F3533: MCP methyltransferase, CheR-type [K00575; EC 2.1.1.80]
